Vesicle trafficking > clathrin coated vesicle (CCV) machinery > CCV accessory factors > AUL clathrin uncoating protein
Ostreococcus lucimarinus, MapMan bin assignment (Mercator4 X4, Ensembl Plants 39)

Identifier: 22.1.6.4
Parent bin: Vesicle trafficking > clathrin coated vesicle (CCV) machinery > CCV accessory factors

Genes assigned to this bin (1):
- OSTLU_24322 (predicted protein)
